# Secondary metabolism > terpenoids > carotenoid biosynthesis > xanthophylls > carotenoid hydroxylase activities > carotenoid beta-ring hydroxylase (BCH)

Organism: Pisum sativum
Source: MapMan bin assignment (PLAZA 5.0)

Genes assigned to this bin (2):
- Psat6g196280
- Psat0ss1860g0160

Identifier: 9.1.6.2.1.1
Parent bin: Secondary metabolism > terpenoids > carotenoid biosynthesis > xanthophylls > carotenoid hydroxylase activities
